A KEGG organism pathway
Organism: Defluviitoga tunisiensis (Prokaryotes > Bacteria > Thermotogota > Defluviitoga)
Derived from the reference map by orthology, which does not show that the pathway is active here.

[Reactions]
  Pyruvate => (S)-2-Acetolactate. (S)-2-Acetolactate + CO2 <=> 2 Pyruvate (R00226, EC 2.2.1.6). Catalysed by acetolactate synthase I/II/III large subunit: ilvB (DTL3_1468); acetolactate synthase I/III small subunit: DTL3_1469.
  Pyruvate => Acetyl-CoA. 2 Reduced ferredoxin + Acetyl-CoA + CO2 + 2 H+ <=> 2 Oxidized ferredoxin + Pyruvate + CoA (R01196, EC 1.2.7.1, 1.2.7.11). Catalysed by pyruvate ferredoxin oxidoreductase alpha subunit: porA (DTL3_0628); pyruvate ferredoxin oxidoreductase beta subunit: porB (DTL3_0627); pyruvate ferredoxin oxidoreductase delta subunit: DTL3_0629; pyruvate ferredoxin oxidoreductase gamma subunit: porC (DTL3_0630); 2-oxoglutarate/2-oxoacid ferredoxin oxidoreductase subunit alpha: DTL3_1174, korA (DTL3_1243), vorB (DTL3_1569); 2-oxoglutarate/2-oxoacid ferredoxin oxidoreductase subunit beta: korB (DTL3_0268), DTL3_1175, vorA (DTL3_1568).
  Butanoic acid <=> Butanoylphosphate. ATP + Butanoic acid <=> ADP + Butanoylphosphate (R01688, EC 2.7.2.7). Catalysed by butyrate kinase: buk2 (DTL3_1572), buk (DTL3_1574).
  Glutaconyl-1-CoA => Crotonoyl-CoA. Glutaconyl-1-CoA <=> Crotonoyl-CoA + CO2 (R03028, EC 1.3.8.6, 7.2.4.5). Catalysed by carboxybiotin decarboxylase: oadB (DTL3_1241); glutaconyl-CoA/methylmalonyl-CoA decarboxylase subunit gamma: DTL3_0602; glutaconyl-CoA/methylmalonyl-CoA decarboxylase subunit delta: DTL3_0601.

[Compounds on the reference map, across all species]
Pyruvate; Acetyl-CoA; L-Glutamate; 2-Oxoglutarate; Succinate; Succinyl-CoA; Fumarate; Methanol; Butanoyl-CoA; Acetoacetate; Acetone; Succinate semialdehyde; Butanoic acid; Acetoacetyl-CoA; 4-Aminobutanoate; (S)-3-Hydroxy-3-methylglutaryl-CoA; (R)-Malate; Diacetyl; (R)-Acetoin; Crotonoyl-CoA; 4-Hydroxybutanoic acid; (R)-3-Hydroxybutanoate; (S)-3-Hydroxybutanoyl-CoA; Maleic acid; Butanal; (S)-Acetoin; Propan-2-ol; Vinylacetyl-CoA; Glutaconyl-1-CoA; Butanoylphosphate; 2-Hydroxyglutarate; (R,R)-Butane-2,3-diol; (S,S)-Butane-2,3-diol; 2-Hydroxyglutaryl-CoA; (R)-3-Hydroxybutanoyl-CoA; (R)-3-((R)-3-Hydroxybutanoyloxy)butanoate; (S)-2-Acetolactate; 1-Butanol; Poly-beta-hydroxybutyrate; 3-Butynoate; 3-Butyn-1-al; 3-Butyn-1-ol; 4-Hydroxybutyryl-CoA; Methyl acetate; meso-2,3-Butanediol; Propane; Butane

The pathway described above: Butanoate metabolism - Defluviitoga tunisiensis
KEGG pathway dtn00650
Class: Metabolism > Carbohydrate metabolism

[Related pathways]
  Glycolysis / Gluconeogenesis; Citrate cycle (TCA cycle); Alanine, aspartate and glutamate metabolism; Arginine and proline metabolism; Pyruvate metabolism; Vitamin B6 metabolism
